# Cornified envelope formation - Fervidobacterium thailandense
KEGG pathway fthl04382
Organism: Fervidobacterium thailandense (Prokaryotes > Bacteria > Thermotogota > Fervidobacterium)
The steps and any description are KEGG's general ones. This genome's genes are matched to them by orthology.
Only part of this genome's gene assignments is listed here.
Class: Organismal Systems > Development and regeneration

[Genes]
* hutH (U0O82_04700): histidine ammonia-lyase [K01745; EC 4.3.1.3]
